Organism: Ephemeroptericola cinctiostellae F02, genome GCF_003339525.1 (Betaproteobacteria); 13 of 16 orthologous groups of one pathway present.

- GltA, Citrate synthase (COG0372; EC 2.3.3.16): DTO96_RS08400 (WP_114563083.1, 434 aa), DTO96_RS09805 (WP_114563327.1, 391 aa)
  oxaloacetate + acetyl-CoA + H2O = citrate + CoA + H(+)
- AcnA, Aconitase A (COG1048; EC 4.2.1.3): DTO96_RS06405 (WP_114562738.1, 1258 aa), DTO96_RS09810 (WP_114563328.1, 866 aa)
  citrate = D-threo-isocitrate
- AcnB, Aconitase B (COG1049; EC 4.2.1.3): DTO96_RS08930 (WP_114563177.1, 861 aa)
  citrate = D-threo-isocitrate
- Icd, Isocitrate dehydrogenase (COG0538; EC 1.1.1.42): DTO96_RS07870 (WP_114563975.1, 415 aa)
  D-threo-isocitrate + NADP(+) = 2-oxoglutarate + CO2 + NADPH
- LeuB, Isocitrate dehydrogenase (COG0473; EC 1.1.1.42): DTO96_RS07025 (WP_114562844.1, 359 aa)
  D-threo-isocitrate + NADP(+) = 2-oxoglutarate + CO2 + NADPH
- SucA, 2-oxoglutarate dehydrogenase complex, dehydrogenase (E1) component (COG0567; EC 1.2.4.2): DTO96_RS08380 (WP_192878975.1, 953 aa)
  N(6)-[(R)-lipoyl]-L-lysyl-[protein] + 2-oxoglutarate + H(+) = N(6)-[(R)-S(8)-succinyldihydrolipoyl]-L-lysyl-[protein] + CO2
- SucD, Succinyl-CoA synthetase, alpha subunit (COG0074; EC 6.2.1.5): DTO96_RS00050 (WP_114561634.1, 293 aa)
  succinate + ATP + CoA = succinyl-CoA + ADP + phosphate
- SucC, Succinyl-CoA synthetase, beta subunit (COG0045; EC 6.2.1.5): DTO96_RS00065 (WP_114561636.1, 390 aa)
  succinate + ATP + CoA = succinyl-CoA + ADP + phosphate
- SdhA, Succinate dehydrogenase, flavoprotein subunit (COG1053; EC 1.3.5.1): DTO96_RS05900 (WP_114562646.1, 603 aa)
  a quinone + succinate = fumarate + a quinol
- SdhB/FrdB, Succinate dehydrogenase, Fe-S protein subunit (COG0479; EC 1.3.5.1): DTO96_RS05905 (WP_114562647.1, 234 aa)
  a quinone + succinate = fumarate + a quinol
- TtdA, Fumarate hydratase class I, N-terminal domain (COG1951; EC 4.2.1.2): DTO96_RS08995 (WP_114563190.1, 504 aa)
  (S)-malate = fumarate + H2O
- FumA, Fumarate hydratase class I, C-terminal domain (COG1838; EC 4.2.1.2): DTO96_RS08995 (WP_114563190.1, 504 aa)
  (S)-malate = fumarate + H2O
- Mdh, Malate dehydrogenase (COG0039; EC 1.1.1.37): DTO96_RS05880 (WP_114562642.1, 327 aa)
  (S)-malate + NAD(+) = oxaloacetate + NADH + H(+)
Not found in this genome: IcdM (COG2838), FumC (COG0114), AllD (COG2055)

Pathway or system: TCA cycle.
